L-serine biosynthesis in Drechslerella stenobrocha 248

Class: Amino-acid biosynthesis. Proteins placed by automatic annotation (unreviewed entries).

Sub-pathway: L-serine from 3-phospho-D-glycerate
Step 2 of 3: phosphoserine transaminase (EC 2.6.1.52). Genes: DRE_06475 (W7HXJ3)
  O-phospho-L-serine + 2-oxoglutarate = 3-phosphooxypyruvate + L-glutamate [RHEA:14329]
  4-(phosphooxy)-L-threonine + 2-oxoglutarate = (R)-3-hydroxy-2-oxo-4-phosphooxybutanoate + L-glutamate [RHEA:16573]
